Organism: Zea mays
Source: MapMan bin assignment (PLAZA 5.0)

Genes assigned to this bin (3):
- LOC100384159 (Coatomer subunit beta-1)
- LOC100384840 (Retrovirus-related Pol polyprotein LINE-1)
- LOC100383446 (Coatomer subunit beta)

MapMan bin: Vesicle trafficking > Golgi-ER retrograde trafficking > Coat protein I (COPI) coatomer machinery > coat protein complex > cargo adaptor F-subcomplex > subunit beta
Identifier: 22.2.1.1.4.1
Parent bin: Vesicle trafficking > Golgi-ER retrograde trafficking > Coat protein I (COPI) coatomer machinery > coat protein complex > cargo adaptor F-subcomplex
